A KEGG organism pathway
Organism: Alicyclobacillus acidoterrestris (Prokaryotes > Bacteria > Bacilli > Alicyclobacillus)
The steps and any description are KEGG's general ones. This genome's genes are matched to them by orthology.

[Reactions]
- 2-Oxo-3-hydroxy-4-phosphobutanoate <=> O-Phospho-4-hydroxy-L-threonine. O-Phospho-4-hydroxy-L-threonine + 2-Oxoglutarate <=> 2-Oxo-3-hydroxy-4-phosphobutanoate + L-Glutamate (R05085, EC 2.6.1.52). Catalysed by phosphoserine aminotransferase: serC (K1I37_08895).
- D-Ribose 5-phosphate + D-Glyceraldehyde 3-phosphate + L-Glutamine => Pyridoxal phosphate. D-Ribose 5-phosphate + D-Glyceraldehyde 3-phosphate + L-Glutamine <=> Pyridoxal phosphate + L-Glutamate + 3 H2O + Orthophosphate (R10089, EC 4.3.3.6). Catalysed by pyridoxal 5'-phosphate synthase pdxS subunit: pdxS (K1I37_00080); pyridoxal 5'-phosphate synthase pdxT subunit: pdxT (K1I37_00085).
- O-Phospho-4-hydroxy-L-threonine => 4-Hydroxy-L-threonine. O-Phospho-4-hydroxy-L-threonine + H2O <=> 4-Hydroxy-L-threonine + Orthophosphate (R05086, EC 4.2.3.1). Catalysed by threonine synthase: thrC (K1I37_08085).
- Pyridoxine <=> Pyridoxal. Pyridoxine + NADP+ <=> Pyridoxal + NADPH + H+ (R01708, EC 1.1.1.65). Catalysed by pyridoxine 4-dehydrogenase: K1I37_11330.
- 3-Hydroxy-2-methylpyridine-4,5-dicarboxylate => 3-Hydroxy-2-methylpyridine-5-carboxylate. 3-Hydroxy-2-methylpyridine-4,5-dicarboxylate <=> 3-Hydroxy-2-methylpyridine-5-carboxylate + CO2 (R03461, EC 4.1.1.51). Catalysed by 3-hydroxy-2-methylpyridine-4,5-dicarboxylate 4-decarboxylase: K1I37_05115.

This pathway is Vitamin B6 metabolism - Alicyclobacillus acidoterrestris.
KEGG pathway aaco00750
Class: Metabolism > Metabolism of cofactors and vitamins

[Modules complete in this genome]
- Pyridoxal phosphate biosynthesis, R5P + glyceraldehyde-3P + glutamine => pyridoxal-P (M00916)
